Pathway: Non-homologous end-joining - Amycolatopsis carbonis
KEGG pathway acab03450
Organism: Amycolatopsis carbonis (Prokaryotes > Bacteria > Actinomycetota > Amycolatopsis)
Derived from the reference map by orthology, which does not show that the pathway is active here.
Class: Genetic Information Processing > Replication and repair

Genes:
- ligD (QRX50_00605): (GenBank) non-homologous end-joining DNA ligase [K01971; EC 6.5.1.1]
- QRX50_13175: ATP-dependent DNA ligase [K01971; EC 6.5.1.1]
- ligD (QRX50_20965): (GenBank) non-homologous end-joining DNA ligase [K01971; EC 6.5.1.1]
- ligD (QRX50_26095): (GenBank) non-homologous end-joining DNA ligase [K01971; EC 6.5.1.1]
- QRX50_30150: DNA polymerase ligase N-terminal domain-containing protein [K01971; EC 6.5.1.1]
- ligD (QRX50_30445): (GenBank) non-homologous end-joining DNA ligase [K01971; EC 6.5.1.1]
- ligD (QRX50_31745): (GenBank) non-homologous end-joining DNA ligase [K01971; EC 6.5.1.1]
- QRX50_35425: ATP-dependent DNA ligase [K01971; EC 6.5.1.1]
- ligD (QRX50_35955): (GenBank) non-homologous end-joining DNA ligase [K01971; EC 6.5.1.1]
- ligD (QRX50_49265): (GenBank) non-homologous end-joining DNA ligase [K01971; EC 6.5.1.1]
